One subsystem of Path2Models BMID000000141686, a genome-scale metabolic model of Mycoplasma leachii (strain DSM 21131 / NCTC 10133 / N29 / PG50): 4 reactions and 2 genes.
The model assigns no subsystems; reactions are grouped by the KEGG pathway of their KEGG reaction, so a group may be only a fragment of its pathway. Arrows are two-way because the pipeline did not curate directions.

- H(+) + dihydrofolate(2-) + ADP + phosphate <=> ATP + L-glutamate + 7,8-dihydropteroate in the intracellular. 7,8-dihydropteroate:L-glutamate ligase (ADP-forming) (EC 6.3.2.12, 6.3.2.17), encoded by MSB_A0814.
- Tetrahydrofolyl-[Glu](n) + ATP + L-glutamate <=> Tetrahydrofolyl-[Glu](n) + ADP + phosphate in the intracellular. Tetrahydrofolyl-[Glu](n):L-glutamate gamma-ligase (ADP-forming) (EC 6.3.2.17), encoded by MSB_A0814.
- ATP + (6S)-5,6,7,8-tetrahydrofolate + L-glutamate <=> a tetrahydrofolate-glutamate + ADP + phosphate in the intracellular. Tetrahydrofolate:L-glutamate gamma-ligase (ADP-forming) (EC 6.3.2.17), encoded by MSB_A0814.
- H(+) + dihydrofolate(2-) + NADPH <=> NADP(+) + (6S)-5,6,7,8-tetrahydrofolate in the intracellular. 5,6,7,8-tetrahydrofolate:NADP+ oxidoreductase (EC 1.5.1.3), encoded by MetaCyc_GC0N_728_MONOMER.

Genes: MSB_A0814, MetaCyc_GC0N_728_MONOMER

Subsystem: Folate biosynthesis